Other Amino Acid Metabolism in Lentzea guizhouensis DHS C013
Subsystem of EMBL GEMs Lentzea guizhouensis DHS C013, a genome-scale metabolic model of Lentzea guizhouensis DHS C013. It holds 3 reactions and 3 genes.
The model file names no subsystems; reactions are grouped by the subsystem or pathway that their identifiers have in BiGG, VMH, KEGG or MetaCyc, so a group may be only a fragment of its pathway.

1. Choline dehydrogenase, EC 1.1.1.1
   Choline + NAD+ -> Betaine aldehyde + H+ + NADH  (cytosol)
   Genes: WP_065913250.1 or WP_065921791.1

2. D amino acid oxidase, EC 1.4.3.3
   D-Alanine + H2O + O2 -> Hydrogen peroxide + Ammonium + Pyruvate  (cytosol)
   Genes: WP_065916984.1

3. NH4OH dissociation
   H+ + Ammonium hydroxide <-> H2O + Ammonium  (cytosol)

Genes: WP_065913250.1, WP_065921791.1, WP_065916984.1